L-cysteine biosynthesis in Aedoeadaptatus coxii

Class: Amino-acid biosynthesis. Proteins placed by automatic annotation (unreviewed entries).

Sub-pathway: L-cysteine from L-serine
Step 1 of 2: serine O-acetyltransferase (EC 2.3.1.30). Genes: HMPREF1863_00337 (A0A134AKD5)
  L-serine + acetyl-CoA = O-acetyl-L-serine + CoA [RHEA:24560]
Step 2 of 2: cysteine synthase (EC 2.5.1.47). Genes: HMPREF1863_00336 (A0A134AK48)
  O-acetyl-L-serine + hydrogen sulfide = L-cysteine + acetate [RHEA:14829]
